RNA processing > RNA modification > mRNA methylation > adenosine N6-methylation > adenosine N6-methyltransferase complex > regulatory component FIP37
Digitaria exilis, MapMan bin assignment (PLAZA 5.0)

Identifier: 16.5.8.1.1.3
Parent bin: RNA processing > RNA modification > mRNA methylation > adenosine N6-methylation > adenosine N6-methyltransferase complex

Genes assigned to this bin (2):
- Dexi1B01G0009000
- Dexi1A01G0009360
